Organism: Kosakonia oryzendophytica. Proteins placed by automatic annotation (unreviewed entries).

Member. Genes: GA0061071_1128 (A0A1C4DEP6)
  C-terminal L-cysteinyl-[HypE protein] + carbamoyl phosphate + ATP + H2O = C-terminal S-carboxamide-L-cysteinyl-[HypE protein] + AMP + phosphate + diphosphate + H(+) [RHEA:55636]
Other members. Genes: GA0061071_10822 (A0A1C4CKM0), GA0061071_11465 (A0A1C4DTJ5)

Pathway: [NiFe] hydrogenase maturation (protein modification) in Kosakonia oryzendophytica.
